Riboflavin metabolism in Francisella opportunistica
Subsystem of 2016519.3 (emmamglass/ProbioticsAndWomensHealth), a genome-scale metabolic model of Francisella opportunistica. It holds 10 reactions and 10 genes.
The model file names no subsystems; reactions are grouped by the subsystem or pathway that their identifiers have in BiGG, VMH, KEGG or MetaCyc, so a group may be only a fragment of its pathway.
Identifiers like frm:BBG19_0083 are KEGG genes, often of other species, which seem to stand in for this genome's matching genes.

- 5-Amino-6--5-phosphoribitylaminouracil + NADP <-> NADPH + H+ + 5-Amino-6--5-phosphoribosylaminouracil in the cytosol. 5-Amino-6-(5-Phosphoribitylamino)Uracil:Nadp+ 1'-Oxidoreductase (EC 1.1.1.193), encoded by frm:BBG19_0083.
- D-Ribulose5-phosphate -> 3-4-dihydroxy-2-butanone4-phosphate + Formate + H+ in the cytosol. 3,4-Dihydroxy-2-butanone 4-phosphate synthase (EC 4.1.99.12), encoded by frm:BBG19_0081.
- 4--1-D-Ribitylamino-5-aminouracil + 3-4-dihydroxy-2-butanone4-phosphate -> 6-7-Dimethyl-8--1-D-ribityllumazine + 2 H2O + Phosphate + H+ in the cytosol. 5-amino-6-(D-ribitylamino)uracil butanedionetransferase (EC 2.5.1.78), encoded by frm:BBG19_0080.
- H+ + 2 6-7-Dimethyl-8--1-D-ribityllumazine -> Riboflavin + 4--1-D-Ribitylamino-5-aminouracil in the cytosol. 6,7-Dimethyl-8-(1-D-ribityl)lumazine:6,7-dimethyl-8-(1-D-ribityl) (EC 2.5.1.9), encoded by frm:BBG19_0082.
- ATP + Riboflavin <-> ADP + FMN in the cytosol. ATP:riboflavin 5'-phosphotransferase (EC 2.7.1.26), encoded by sbr:SY1_23010 or frm:BBG19_1351.
- FMN + H2O -> Riboflavin + Phosphate + H+ in the cytosol. Fmn Hydrolase (EC 3.1.3.-, 3.1.3.102, 3.1.3.2), encoded by fad:CDH04_01430 or frm:BBG19_0684 or frm:BBG19_0013.
- ATP + FMN -> PPi + FAD in the cytosol. ATP:FMN adenylyltransferase (EC 2.7.7.2), encoded by sbr:SY1_23010 or frm:BBG19_1351.
- 3 H2O + GTP -> PPi + Formate + 3 H+ + 2,5-Diamino-6-(5'-phosphoribosylamino)-4-pyrimidineone in the cytosol. GTP 7,8-8,9-dihydrolase (diphosphate-forming) (EC 3.5.4.25), encoded by frm:BBG19_0081.
- 2,5-Diamino-6-(5'-phosphoribosylamino)-4-pyrimidineone + H2O + H+ -> 5-Amino-6--5-phosphoribosylaminouracil + NH3 in the cytosol. 2,5-Diamino-6-hydroxy-4-(5-phosphoribosylamino)-pyrimidine 2-aminohydrolase (EC 3.5.4.26), encoded by frm:BBG19_0083.
- H2O + 5-Amino-6--5-phosphoribitylaminouracil -> Phosphate + 4--1-D-Ribitylamino-5-aminouracil in the cytosol. 5-amino-6-(5-phosphoribitylamino)uracil phosphatase (EC 3.1.3.-, 3.1.3.104), encoded by ble:BleG1_3820.

Genes: frm:BBG19_0083, frm:BBG19_0081, frm:BBG19_0080, fad:CDH04_01430, frm:BBG19_0684, frm:BBG19_0013, frm:BBG19_0082, sbr:SY1_23010, frm:BBG19_1351, ble:BleG1_3820